2-deoxy-D-ribose 1-phosphate degradation in Tissierella praeacuta DSM 18095

Class: Carbohydrate degradation. Proteins placed by automatic annotation (unreviewed entries).

Sub-pathway: D-glyceraldehyde 3-phosphate and acetaldehyde from 2-deoxy-alpha-D-ribose 1-phosphate
Step 2 of 2: deoxyribose-phosphate aldolase (EC 4.1.2.4). Genes: deoC (SAMN02745784_00515, A0A1M4SVJ0)
  2-deoxy-D-ribose 5-phosphate = D-glyceraldehyde 3-phosphate + acetaldehyde [RHEA:12821]
